Purine nucleoside salvage in Anoxybacillus pushchinoensis

Class: Purine metabolism. Proteins placed by automatic annotation (unreviewed entries).

Member: purine-nucleoside phosphorylase (EC 2.4.2.1). Genes: SAMN05216169_103326 (A0A1I0TNS9)
  a purine 2'-deoxy-D-ribonucleoside + phosphate = a purine nucleobase + 2-deoxy-alpha-D-ribose 1-phosphate [RHEA:36431]
